Pathway: Protein processing in endoplasmic reticulum - Treponema medium
KEGG pathway tmed04141
Organism: Treponema medium (Prokaryotes > Bacteria > Spirochaetota > Treponema)
Genes are placed on KEGG's reference pathway by orthology. The organism may not use every step.
Class: Genetic Information Processing > Folding, sorting and degradation

[Genes]
htpG (DWB79_04345): molecular chaperone HtpG [K04079]
DWB79_05215: Hsp20/alpha crystallin family protein [K13993]
